MapMan bin: Protein biosynthesis > ribosome biogenesis > large ribosomal subunit (LSU) > LSU proteome > component eL36
Species: Chenopodium quinoa
Database: MapMan bin assignment (MapMan store resource 546)
Identifier: 17.1.2.1.38
Parent bin: Protein biosynthesis > ribosome biogenesis > large ribosomal subunit (LSU) > LSU proteome

Genes assigned to this bin (4):
aur62015959-ra, aur62021165-ra, aur62000935-ra, aur62005033-ra
